Organism: Mus musculus (translated from human by orthology)
Evidence: text mining, prediction, high-throughput screens or automatic expansion of pathway diagrams; not curated as such by hand

Text-mined or predicted regulation:
Junb (Transcription factor JunB) induces transcription of [this gene product] [ExTRI; PMID 20200942]
Smad7 (SMAD family member 7) induces transcription of [this gene product] [ExTRI; PMID 24435757]
Transcription factors without a cited paper, each regulates transcription of [this gene product]: Adnp, Foxp2, Hmbox1, Onecut1, Tp73, Zfp384, Znf24 [ReMap, DoRothEA confidence D]; Cebpa, Ctcf, E2f1, Egr1, Esr1, Ets1, Fos, Foxa1, Gata2, Gata3, Mitf, Stat1, Tfap2c [PAZAR, DoRothEA confidence D]; Foxk2, Smad3 [ARACNe-GTEx, ReMap, DoRothEA confidence C]; Hnf4a [PAZAR, ReMap, DoRothEA confidence B]

Target: Smurf1
Identifier: E9PYU8